Organism: Secundilactobacillus folii. Proteins placed by automatic annotation (unreviewed entries).

Sub-pathway: D-alanine from L-alanine
Step 1 of 1: alanine racemase (EC 5.1.1.1). Genes: GM612_09910 (A0A7X2XWG4)
  L-alanine = D-alanine [RHEA:20249]

Pathway: D-alanine biosynthesis (amino-acid biosynthesis) in Secundilactobacillus folii.
